Target: Tmem223
Organism: Rattus norvegicus (translated from human by orthology)
Identifier: D4AC93

Regulation collected from pathway and interaction resources:
1. Foxp3 regulates transcription of Tmem223 [HTRIdb; PMID 20554955]